AGORA2 Brevundimonas diminuta 470 4: genome-scale metabolic model of Brevundimonas diminuta 470 4 (version 2.01)
AGORA2 reconstructs the metabolism of human-associated microbes: drafts from KBase/ModelSEED refined with the DEMETER pipeline (Heinken et al. 2023, PMID 36658342).

The model has 1366 reactions, 1196 metabolites and 708 genes. Metabolites by compartment: cytosol 988, extracellular space 104, periplasm 104.

Subsystems (reactions, genes):
- Transport, periplasmatic: 211, 0
- Fatty acid synthesis: 162, 33
- Glycerophospholipid metabolism: 129, 15
- Exchange/demand reaction: 118, 105
- Nucleotide interconversion: 55, 30
- Valine, leucine, and isoleucine metabolism: 48, 40
- Folate metabolism: 30, 27
- Lipopolysaccharide biosynthesis: 30, 13
- Arginine and proline metabolism: 26, 25
- Glycolysis/gluconeogenesis: 24, 22
- Cell wall biosynthesis: 24, 19
- Methionine and cysteine metabolism: 22, 24
- Glycine, serine, alanine, and threonine metabolism: 22, 26
- Citric acid cycle: 18, 21
- Peptide metabolism: 18, 6
- Histidine metabolism: 18, 18
- Ubiquinone and other terpenoid-quinone biosynthesis: 16, 12
- NAD metabolism: 16, 16
- Vitamin B6 metabolism: 15, 15
- Phenylalanine metabolism: 15, 16
- Biotin metabolism: 14, 6
- Tryptophan metabolism: 14, 20
- Propanoate metabolism: 14, 17
- Reactions with no subsystem: 14, 8
- Pentose phosphate pathway: 14, 11
- Vitamin B12 metabolism: 13, 6
- Thiamine metabolism: 13, 14
- Vitamin B2 metabolism: 13, 11
- Pyrimidine synthesis: 13, 18
- Terpenoid backbone biosynthesis: 13, 6
- CoA synthesis: 12, 10
- Butanoate metabolism: 12, 13
- Purine synthesis: 12, 14
- Lysine metabolism: 10, 13
- Pyruvate metabolism: 10, 11
- Fatty acid oxidation: 10, 12
- Alanine and aspartate metabolism: 10, 13
- Pentose and glucuronate interconversions: 8, 9
- Tyrosine metabolism: 8, 10
- Glyoxylate and dicarboxylate metabolism: 8, 7
- Glutathione metabolism: 8, 14
- Glutamate metabolism: 8, 7
- Aminosugar metabolism: 8, 8
- Heme synthesis: 8, 7
- Urea cycle: 7, 8
- Pyrimidine catabolism: 7, 9
- Fructose and mannose metabolism: 7, 8
- Purine catabolism: 6, 7
- Beta-alanine metabolism: 5, 4
- Unassigned: 5, 3
- Drug metabolism: 4, 0
- Galactose metabolism: 3, 3
- Selenoamino acid metabolism: 3, 3
- Inositol phosphate metabolism: 3, 1
- Starch and sucrose metabolism: 3, 4
- Cholesterol metabolism: 2, 2
- Methane metabolism: 2, 1
- Nucleotide sugar metabolism: 2, 0
- Tetrahydrobiopterin metabolism: 2, 3
- Nucleotide salvage pathway: 2, 1
- Miscellaneous: 2, 2
- Squalene and cholesterol synthesis: 2, 2
- Others: 2, 3
- Bile acid synthesis: 2, 2
- ROS detoxification: 2, 3
- Sulfur metabolism: 2, 2
- Aminobenzoate degradation: 1, 2
- tRNA Charging: 1, 1
- Biosynthesis of siderophore group nonribosomal peptides: 1, 1
- Taurine and hypotaurine metabolism: 1, 1
- Oxidative phosphorylation: 1, 1
- Vitamin A metabolism: 1, 1
- Carbon fixation in photosynthetic organisms: 1, 1

Biomass reaction biomass481: 0.0030965 10-Formyltetrahydrofolate + 0.0030965 2-Demethylmenaquinone 8 + 0.0030965 5-Methyltetrahydrofolate + 0.0030965 acyl carrier protein + 0.025011 Peptidoglycan polymer (n subunits) + 0.0030965 Adenosylcobalamin + 0.42793 L-alanine + 0.0030965 S-Adenosyl-L-methionine + 0.2467 L-arginine + 0.20083 L-asparagine + 0.20083 L-aspartate + 40.1102 ATP + 0.0030965 calcium(2+) + 0.0030965 Chloride + 0.010648 cardiolipin (tetraoctadecanoyl, n-C18:0) + 0.010648 cardiolipin (14-methyl-hexadecanoyl, anteiso-C17) + 0.010648 cardiolipin (15-methyl-hexadecanoyl, iso-C17) + 0.0030965 Coenzyme A + 0.0030965 Co2+ + 0.025011 core oligosaccharide lipid A + 0.084104 CTP + 0.0030965 Cu2+ + 0.076146 L-cysteine + 0.010587 dATP + 0.021448 dCTP + 0.021448 dGTP + DNA replication + 0.02504 dTDP-L-rhamnose + 0.010587 dTTP + 0.0030965 Flavin adenine dinucleotide oxidized + 0.0030965 Fe2+ + 0.0030965 Fe3+ + 0.21909 L-glutamine + 0.21909 L-glutamate + 0.50987 Glycine + 0.0030965 Reduced glutathione + 0.13541 GTP + 35.5403 Water + 0.079264 L-histidine + 0.2418 L-isoleucine + 0.0030965 potassium + 0.02504 KDO(2)-lipid IV(A) with laurate + 0.37539 L-leucine + 0.28544 L-lysine + 0.1278 L-methionine + 0.0030965 magnesium + 0.0030965 Mn2+ + 0.0030965 Menaquinone 8 + 0.0030965 Nicotinamide adenine dinucleotide + 0.0030965 Nicotinamide adenine dinucleotide phosphate + 0.010648 phosphatidylethanolamine (dioctadecanoyl, n-C18:0) + 0.010648 Phosphatidylethanolamine (14-methyl-hexadecanoyl, anteiso-C17) + 0.010648 Phosphatidylethanolamine (15-methyl-hexadecanoyl, iso-C17) + 0.010648 Phosphatidylglycerol (dioctadecanoyl, n-C18:0) + 0.010648 Phosphatidylglycerol (14-methyl-hexadecanoyl, anteiso-C17) + 0.010648 Phosphatidylglycerol (15-methyl-hexadecanoyl, iso-C17) + 0.15452 L-phenylalanine + 0.0030965 Protoheme + 0.18435 L-proline + Protein biosynthesis + 0.0030965 Putrescine + 0.0030965 Pyridoxal 5-phosphate + 0.0030965 Ubiquinone-8 + 0.0030965 Riboflavin + RNA transcription + 0.17946 L-serine + 0.0030965 Siroheme + 0.0030965 sulfate + 0.0030965 Spermidine + 0.0030965 5,6,7,8-Tetrahydrofolate + 0.0030965 Thiamine diphosphate + 0.21107 L-threonine + 0.047202 L-tryptophan + 0.12068 L-tyrosine + 0.025011 Undecaprenyl diphosphate + 0.090832 UTP + 0.35223 L-valine + 0.0030965 Zinc => 0.025011 Peptidoglycan polymer (n-1 subunits) + 40 ADP + 0.0030965 apoprotein + Produced biomass + 0.0030965 Cobinamide + 0.0030965 5,6-Dimethylbenzimidazole + 40 proton + 39.9969 hydrogenphosphate + 0.48459 Diphosphate